Pathway: Carbon fixation pathways in prokaryotes - Oceanimonas sp. GK1
KEGG pathway oce00720
Organism: Oceanimonas sp. GK1 (Prokaryotes > Bacteria > other Gammaproteobacteria > Oceanimonas)
The steps and any description are KEGG's general ones. This genome's genes are matched to them by orthology.
Class: Metabolism > Energy metabolism

Carbon fixation is an important pathway for autotrophs living in various environments. Plants and cyanobacteria fix CO2 as organic compounds using solar energy mainly by the reductive pentose phosphate cycle (also called Calvin cycle, Calvin-Benson cycle, or Calvin-Benson-Bassham cycle). There are, at least, five additional carbon fixation pathways known to exist in autotrophic bacteria and archaea, which differ in reducing compounds, energy source, and oxygen sensitivity of enzymes. (i) The reductive citric acid cycle (Arnon-Buchanan cycle) is found in microaerophiles and anaerobes, such as green sulfur bacteria. In one complete turn of this cycle, four molecules of CO2 are fixed by the enzymes that are sensitive to oxygen, resulting in the production of one molecule of oxaloacetate, which is itself an intermediate of the cycle. (ii) The reductive acetyl-CoA pathway (Wood-Ljungdahl pathway) is found in strictly anaerobic bacteria and archaea (Proteobacteria, Planctomycetes, Spirochaetes, and Euryarchaeota), some of which are methane-forming. A bifunctional enzyme, carbon monoxide dehydrogenase/acetyl-CoA synthase, catalyzes the reactions from CO2 to CO and from CO2 to a methyl group, and then to generate acetyl-CoA. (iii) The 3-hydroxypropionate bicycle is found in some green non-sulphur bacteria of the family Chloroflexaceae. In one complete turn of this bicycle, three molecules of bicarbonate are converted into one molecule of pyruvate. In addition, this bicycle provides the secondary benefit of useful intermediates for biosynthesis: acetyl-CoA, glyoxylate, and succinyl-CoA. (iv) The hydroxypropionate-hydroxybutyrate cycle is found in aerobic Crenarchaeota, Acidianus, Metallosphaera, and Sulfolobales. Some of the intermediates and the carboxylation reactions are the same as in the 3-hydroxypropionate bicycle. One complete turn of this cycle generates two molecules of acetyl-CoA, one of which is reutilized in the the cycle and the other is removed for cell material biosynthesis. (v) The dicarboxylate-hydroxybutyrate cycle was named after its intermediates: succinate (a kind of dicarboxylate) and hydroxybutyrate. This cycle has been found only in Ignicoccus hospitals, a strictly anaerobic hyperthermophilic archaea. Recent genome study suggests that this cycle may exist in Desulfurococcales (to which Ignicoccus belongs) and Thermoproteales (a taxon close to the origin of archaea). The first half of the cycle, from acetyl-CoA to succinate-CoA, corresponds to the reductive citric acid cycle and the latter half of the cycle, from succinate-CoA to two molecules of acetyl-CoA, corresponds to the hydroxypropionate-hydroxybutyrate cycle.

## Phosphate acetyltransferase-acetate kinase pathway, acetyl-CoA => acetate (module M00579, complete in this genome)
1. Acetyl-CoA <=> Acetyl phosphate. Acetyl-CoA + Orthophosphate <=> CoA + Acetyl phosphate (R00230, EC 2.3.1.8). Catalysed by phosphate acetyltransferase: GU3_05595.
2. Acetyl phosphate <=> Acetate. ATP + Acetate <=> ADP + Acetyl phosphate (R00315, EC 2.7.2.1). Catalysed by acetate kinase: GU3_05590.

## Reductive citrate cycle (Arnon-Buchanan cycle) (module M00173, partly present)
1. Acetyl-CoA => Pyruvate. Reaction R01196 or R10866. No gene is listed for this step.
2. Pyruvate => Phosphoenolpyruvate. ATP + Pyruvate + H2O <=> AMP + Phosphoenolpyruvate + Orthophosphate (R00199, EC 2.7.9.2). Catalysed by pyruvate, water dikinase: GU3_12055.
3. Phosphoenolpyruvate => Oxaloacetate. Orthophosphate + Oxaloacetate <=> H2O + Phosphoenolpyruvate + CO2 (R00345, EC 4.1.1.31). Catalysed by phosphoenolpyruvate carboxylase: GU3_00995.
4. Oxaloacetate => (S)-Malate. (S)-Malate + NAD+ <=> Oxaloacetate + NADH + H+ (R00342, EC 1.1.1.37). Catalysed by malate dehydrogenase: GU3_15230.
5. (S)-Malate <=> Fumarate. (S)-Malate <=> Fumarate + H2O (R01082, EC 4.2.1.2). Catalysed by fumarate hydratase, class I: GU3_09755; fumarate hydratase, class II: GU3_01345.
6. Fumarate <=> Succinate. Quinone + Succinate <=> Hydroquinone + Fumarate (R02164, EC 1.3.5.1). Catalysed by succinate dehydrogenase flavoprotein subunit: sdhA (GU3_09295); succinate dehydrogenase iron-sulfur subunit: GU3_09300; succinate dehydrogenase cytochrome b subunit: sdhC (GU3_09285); succinate dehydrogenase membrane anchor subunit: GU3_09290.
7. Succinate => Succinyl-CoA. ATP + Succinate + CoA <=> ADP + Orthophosphate + Succinyl-CoA (R00405, EC 6.2.1.5). Catalysed by succinyl-CoA synthetase alpha subunit: GU3_09320; succinyl-CoA synthetase beta subunit: sucC (GU3_09315).
8. Succinyl-CoA => 2-Oxoglutarate. Reaction R01197. No gene is listed for this step.
9. 2-Oxoglutarate => Isocitrate. Isocitrate + NADP+ <=> 2-Oxoglutarate + CO2 + NADPH + H+ (R00267, EC 1.1.1.42). Catalysed by isocitrate dehydrogenase: GU3_00335.
10. Isocitrate => cis-Aconitate. Isocitrate <=> cis-Aconitate + H2O (R01900, EC 4.2.1.3). Catalysed by aconitate hydratase: GU3_07390; aconitate hydratase 2 / 2-methylisocitrate dehydratase: GU3_15320.
11. cis-Aconitate => Citrate. Citrate <=> cis-Aconitate + H2O (R01325, EC 4.2.1.3). Catalysed by aconitate hydratase: GU3_07390; aconitate hydratase 2 / 2-methylisocitrate dehydratase: GU3_15320.
12. Citrate => (3S)-Citryl-CoA. Reaction R01322. No gene is listed for this step.
13. (3S)-Citryl-CoA => Oxaloacetate + Acetyl-CoA. Reaction R00354. No gene is listed for this step.

## Further reactions
  Acetyl-CoA => Malonyl-CoA. ATP + Acetyl-CoA + HCO3- <=> ADP + Orthophosphate + Malonyl-CoA (R00742, EC 6.4.1.2). Catalysed by acetyl-CoA carboxylase, biotin carboxylase subunit: GU3_05690; acetyl-CoA carboxylase carboxyl transferase subunit alpha: GU3_12910; acetyl-CoA carboxylase carboxyl transferase subunit beta: GU3_11840; acetyl-CoA carboxylase biotin carboxyl carrier protein: GU3_05695.
  Acetoacetyl-CoA => Acetyl-CoA. 2 Acetyl-CoA <=> CoA + Acetoacetyl-CoA (R00238, EC 2.3.1.9). Catalysed by acetyl-CoA C-acetyltransferase: GU3_11250, GU3_15200.
  10-Formyltetrahydrofolate => 5,10-Methenyltetrahydrofolate. 5,10-Methenyltetrahydrofolate + H2O <=> 10-Formyltetrahydrofolate + H+ (R01655, EC 3.5.4.9). Catalysed by methylenetetrahydrofolate dehydrogenase (NADP+) / methenyltetrahydrofolate cyclohydrolase: GU3_07625.
  5,10-Methenyltetrahydrofolate => 5,10-Methylenetetrahydrofolate. 5,10-Methylenetetrahydrofolate + NADP+ <=> 5,10-Methenyltetrahydrofolate + NADPH (R01220, EC 1.5.1.5). Catalysed by methylenetetrahydrofolate dehydrogenase (NADP+) / methenyltetrahydrofolate cyclohydrolase: GU3_07625.
  5,10-Methylenetetrahydrofolate => 5-Methyltetrahydrofolate. 5-Methyltetrahydrofolate + NAD+ <=> 5,10-Methylenetetrahydrofolate + NADH + H+ (R07168, EC 1.5.1.54). Catalysed by methylenetetrahydrofolate reductase (NADH): GU3_03525.
  Acetate => Acetyl-CoA. ATP + Acetate + CoA <=> AMP + Diphosphate + Acetyl-CoA (R00235, EC 6.2.1.1). Catalysed by acetyl-CoA synthetase: GU3_05705, GU3_11730.

## Modules complete in this genome
  Phosphate acetyltransferase-acetate kinase pathway, acetyl-CoA => acetate (M00579)
